Mureine biosynthesis in Parasaccharibacter apium G7 7 3c

Genome GCF_002079945.1 (Alphaproteobacteria); 11 of 11 orthologous groups present.

- MurA, UDP-N-acetylglucosamine enolpyruvyl transferase (COG0766; EC 2.5.1.7): B6V90_RS01135 (WP_043558672.1, 424 aa)
  phosphoenolpyruvate + UDP-N-acetyl-alpha-D-glucosamine = UDP-N-acetyl-3-O-(1-carboxyvinyl)-alpha-D-glucosamine + phosphate
- MurB, UDP-N-acetylmuramate dehydrogenase (COG0812; 1.3.1.98): B6V90_RS08520 (WP_081563252.1, 305 aa)
  UDP-N-acetyl-alpha-D-muramate + NADP(+) = UDP-N-acetyl-3-O-(1-carboxyvinyl)-alpha-D-glucosamine + NADPH + H(+)
- MurC, UDP-N-acetylmuramate-alanine ligase (COG0773; EC 6.3.2.8): B6V90_RS08515 (WP_081563251.1, 472 aa)
  UDP-N-acetyl-alpha-D-muramate + L-alanine + ATP = UDP-N-acetyl-alpha-D-muramoyl-L-alanine + ADP + phosphate + H(+)
- MurD, UDP-N-acetylmuramoylalanine-D-glutamate ligase (COG0771; EC 6.3.2.9): B6V90_RS08500 (WP_081563250.1, 449 aa)
  UDP-N-acetyl-alpha-D-muramoyl-L-alanine + D-glutamate + ATP = UDP-N-acetyl-alpha-D-muramoyl-L-alanyl-D-glutamate + ADP + phosphate + H(+)
- MurE, UDP-N-acetylmuramyl tripeptide synthase (COG0769; EC 6.3.2.13): B6V90_RS08485 (WP_081563248.1, 495 aa)
  UDP-N-acetyl-alpha-D-muramoyl-L-alanyl-D-glutamate + meso-2,6-diaminopimelate + ATP = UDP-N-acetyl-alpha-D-muramoyl-L-alanyl-gamma-D-glutamyl-meso-2,6-diaminopimelate + ADP + phosphate + H(+)
- MurF, UDP-N-acetylmuramyl pentapeptide synthase (COG0770; EC 6.3.2.10): B6V90_RS08490 (WP_081563249.1, 471 aa)
  UDP-N-acetyl-alpha-D-muramoyl-L-alanyl-gamma-D-glutamyl-L-lysine + D-alanyl-D-alanine + ATP = UDP-N-acetyl-alpha-D-muramoyl-L-alanyl-gamma-D-glutamyl-L-lysyl-D-alanyl-D-alanine + ADP + phosphate + H(+)
- Rfe, UDP-N-acetylmuramyl pentapeptide phosphotransferase/UDP-N-acetylglucosamine-1-phosphate transferase (COG0472; EC 2.7.8.13): B6V90_RS08495 (WP_043559842.1, 363 aa)
  UDP-N-acetyl-alpha-D-muramoyl-L-alanyl-gamma-D-glutamyl-L-lysyl-D-alanyl-D-alanine + di-trans,octa-cis-undecaprenyl phosphate = Mur2Ac(oyl-L-Ala-gamma-D-Glu-L-Lys-D-Ala-D-Ala)-di-trans,octa-cis-undecaprenyl diphosphate + UMP
- MurG, UDP-N-acetylglucosamine:LPS N-acetylglucosamine transferase (COG0707; EC 2.4.1.227): B6V90_RS08510 (WP_043559836.1, 369 aa)
  Mur2Ac(oyl-L-Ala-gamma-D-Glu-L-Lys-D-Ala-D-Ala)-di-trans,octa-cis-undecaprenyl diphosphate + UDP-N-acetyl-alpha-D-glucosamine = beta-D-GlcNAc-(1->4)-Mur2Ac(oyl-L-Ala-gamma-D-Glu-L-Lys-D-Ala-D-Ala)-di-trans,octa-cis-undecaprenyl diphosphate + UDP + H(+)
- MurI, Glutamate racemase (COG0796; EC 5.1.1.3): B6V90_RS07775 (WP_081563193.1, 274 aa)
  L-glutamate = D-glutamate
- DdlA, D-alanine-D-alanine ligase (COG1181; EC 6.3.2.4): B6V90_RS08525 (WP_081563253.1, 334 aa)
  2 D-alanine + ATP = D-alanyl-D-alanine + ADP + phosphate + H(+)
- Alr, Alanine racemase (COG0787; EC 5.1.1.1): B6V90_RS07510 (WP_081563166.1, 361 aa)
  L-alanine = D-alanine
